glycolysis II (from fructose 6-phosphate)

Organism: Zea mays CML228
Source: MaizeGDB_E2P2_CML228 E2P2 pathway table (computationally predicted pathway/genome database)

Steps:
1. β-D-fructofuranose 1,6-bisphosphate + H2O => β-D-fructofuranose 6-phosphate + phosphate (EC 3.1.3.11; F16BDEPHOS-RXN; location: periplasm (sensu Gram-negative Bacteria), cytosol)
   enzyme: fructose-bisphosphatase, encoded by Zm00022ab011870, Zm00022ab148110, Zm00022ab354460, Zm00022ab394870
   follows step 2
2. ATP + β-D-fructofuranose 6-phosphate => H+ + ADP + β-D-fructofuranose 1,6-bisphosphate (EC 2.7.1.11; 6PFRUCTPHOS-RXN)
   enzyme: 6-phosphofructokinase, encoded by Zm00022ab005170, Zm00022ab041620, Zm00022ab049040, Zm00022ab049110, Zm00022ab100380, Zm00022ab122700, Zm00022ab128130, Zm00022ab155370, Zm00022ab275910, Zm00022ab288960, Zm00022ab298510, Zm00022ab340140, Zm00022ab343350, Zm00022ab356150, Zm00022ab382510, Zm00022ab395570, Zm00022ab430960
3. β-D-fructofuranose 1,6-bisphosphate <=> glycerone phosphate + D-glyceraldehyde 3-phosphate (EC 4.1.2.13; F16ALDOLASE-RXN)
   enzyme: fructose-bisphosphate aldolase, encoded by Zm00022ab009260, Zm00022ab045380, Zm00022ab063230, Zm00022ab084710, Zm00022ab127470, Zm00022ab145630, Zm00022ab147880, Zm00022ab160310, Zm00022ab191210, Zm00022ab203530, Zm00022ab275590, Zm00022ab340690, Zm00022ab371320, Zm00022ab392010, Zm00022ab414230
4. glycerone phosphate <=> D-glyceraldehyde 3-phosphate (EC 5.3.1.1; TRIOSEPISOMERIZATION-RXN)
   enzyme: triose-phosphate isomerase, encoded by Zm00022ab051430, Zm00022ab099500, Zm00022ab104500, Zm00022ab125770, Zm00022ab129620, Zm00022ab307130, Zm00022ab325830, Zm00022ab341780, Zm00022ab351710, Zm00022ab373470
5. D-glyceraldehyde 3-phosphate + phosphate + NAD+ <=> H+ + 3-phospho-D-glyceroyl phosphate + NADH (EC 1.2.1.12; GAPOXNPHOSPHN-RXN)
   enzyme: glyceraldehyde-3-phosphate dehydrogenase (phosphorylating), encoded by Zm00022ab006400, Zm00022ab015750, Zm00022ab081260, Zm00022ab090910, Zm00022ab122790, Zm00022ab175280, Zm00022ab185930, Zm00022ab209970, Zm00022ab236290, Zm00022ab247460, Zm00022ab249870, Zm00022ab265740, Zm00022ab283060, Zm00022ab322410, Zm00022ab365180, Zm00022ab409170, Zm00022ab430420, Zm00022ab430490, Zm00022ab430530, Zm00022ab430580
   follows step 3
6. 3-phospho-D-glyceroyl phosphate + ADP <=> 3-phospho-D-glycerate + ATP (EC 2.7.2.3; PHOSGLYPHOS-RXN)
   enzyme: phosphoglycerate kinase, encoded by Zm00022ab047760, Zm00022ab047790, Zm00022ab152130, Zm00022ab236170, Zm00022ab296670, Zm00022ab358550
7. 3-phospho-D-glycerate <=> 2-phospho-D-glycerate (EC 5.4.2.11; RXN-15513)
   enzyme: phosphoglycerate mutase (2,3-diphosphoglycerate-dependent), encoded by Zm00022ab089150, Zm00022ab128050, Zm00022ab172080, Zm00022ab196730, Zm00022ab284350, Zm00022ab317520, Zm00022ab437530
8. 3-phospho-D-glycerate <=> 2-phospho-D-glycerate (EC 5.4.2.12; 3PGAREARR-RXN)
   enzyme: phosphoglycerate mutase (2,3-diphosphoglycerate-independent), encoded by Zm00022ab015740, Zm00022ab031860, Zm00022ab036840, Zm00022ab139060, Zm00022ab151220, Zm00022ab374540, Zm00022ab416660
   follows step 6
9. 2-phospho-D-glycerate <=> phosphoenolpyruvate + H2O (EC 4.2.1.11; 2PGADEHYDRAT-RXN)
   enzyme: phosphopyruvate hydratase, encoded by Zm00022ab000520, Zm00022ab011810, Zm00022ab023050, Zm00022ab027930, Zm00022ab261320, Zm00022ab275140, Zm00022ab317000, Zm00022ab362880, Zm00022ab383780, Zm00022ab403290, Zm00022ab455750
   follows step 7
10. H+ + phosphoenolpyruvate + ADP => pyruvate + ATP (EC 2.7.1.40; PEPDEPHOS-RXN)
   enzyme: pyruvate kinase, encoded by Zm00022ab023900, Zm00022ab052800, Zm00022ab061160, Zm00022ab066690, Zm00022ab130500, Zm00022ab159270, Zm00022ab170040, Zm00022ab199410, Zm00022ab306670, Zm00022ab395700, Zm00022ab412250, Zm00022ab440340
   follows step 11
11. H2O + pyruvate + ATP <=> 2 H+ + phosphate + phosphoenolpyruvate + AMP (EC 2.7.9.2; PEPSYNTH-RXN)
   no enzyme is linked to this step in the database

Genes (109): Zm00022ab011870, Zm00022ab148110, Zm00022ab354460, Zm00022ab394870, Zm00022ab005170, Zm00022ab041620, Zm00022ab049040, Zm00022ab049110, Zm00022ab100380, Zm00022ab122700, Zm00022ab128130, Zm00022ab155370, Zm00022ab275910, Zm00022ab288960, Zm00022ab298510, Zm00022ab340140, Zm00022ab343350, Zm00022ab356150, Zm00022ab382510, Zm00022ab395570, Zm00022ab430960, Zm00022ab009260, Zm00022ab045380, Zm00022ab063230, Zm00022ab084710, Zm00022ab127470, Zm00022ab145630, Zm00022ab147880, Zm00022ab160310, Zm00022ab191210, Zm00022ab203530, Zm00022ab275590, Zm00022ab340690, Zm00022ab371320, Zm00022ab392010, Zm00022ab414230, Zm00022ab051430, Zm00022ab099500, Zm00022ab104500, Zm00022ab125770, Zm00022ab129620, Zm00022ab307130, Zm00022ab325830, Zm00022ab341780, Zm00022ab351710, Zm00022ab373470, Zm00022ab006400, Zm00022ab015750, Zm00022ab081260, Zm00022ab090910, Zm00022ab122790, Zm00022ab175280, Zm00022ab185930, Zm00022ab209970, Zm00022ab236290, Zm00022ab247460, Zm00022ab249870, Zm00022ab265740, Zm00022ab283060, Zm00022ab322410, Zm00022ab365180, Zm00022ab409170, Zm00022ab430420, Zm00022ab430490, Zm00022ab430530, Zm00022ab430580, Zm00022ab047760, Zm00022ab047790, Zm00022ab152130, Zm00022ab236170, Zm00022ab296670, Zm00022ab358550, Zm00022ab089150, Zm00022ab128050, Zm00022ab172080, Zm00022ab196730, Zm00022ab284350, Zm00022ab317520, Zm00022ab437530, Zm00022ab015740, Zm00022ab031860, Zm00022ab036840, Zm00022ab139060, Zm00022ab151220, Zm00022ab374540, Zm00022ab416660, Zm00022ab000520, Zm00022ab011810, Zm00022ab023050, Zm00022ab027930, Zm00022ab261320, Zm00022ab275140, Zm00022ab317000, Zm00022ab362880, Zm00022ab383780, Zm00022ab403290, Zm00022ab455750, Zm00022ab023900, Zm00022ab052800, Zm00022ab061160, Zm00022ab066690, Zm00022ab130500, Zm00022ab159270, Zm00022ab170040, Zm00022ab199410, Zm00022ab306670, Zm00022ab395700, Zm00022ab412250, Zm00022ab440340

Identifier: PWY-5484
Pathway class: Glycolysis
Linked pathways: β-D-glucose 6-phosphate -> an [HPr protein]-Nπ-phospho-L-histidine [in] + D-glucopyranose [out] => D-glucopyranose 6-phosphate [in] + an [HPr]-L-histidine [in]; pyruvate -> pyruvate decarboxylation to acetyl CoA -> Amino Acid Biosynthesis; β-D-fructofuranose 6-phosphate -> D-allose degradation -> D-mannose degradation -> D-sorbitol degradation II
Evidence in the reference record: experimental

Summary (from the reference record of this pathway):
General Background Glycolysis, which was first studied as a pathway for the utilization of glucose, is one of the components of central metabolism, the other two being the pentose phosphate pathway and the TCA cycle. As such, its functioning is essential under all conditions of growth because it produces six (β-D-glucose-6-phosphate, D-fructose-6-phosphate, dihydroxyacetone phosphate, 3-phospho-D-glycerate, phosphoenolpyruvate, and pyruvate) of the 13 precursor metabolites that are the starting materials for the biosynthesis of building blocks for macromolecules and other needed small molecules. Glycolysis can be found, if at least in part, in all organisms. Glycolysis has evolved to fulfill two essential functions: i) it oxidizes hexoses to generate ATP, reductants and pyruvate, and ii) being an amphibolic pathway (pathway that involves both catabolism and anabolism), it can reversibly produce hexoses from various low-molecular weight molecules. Because various degradation pathways feed into glycolysis at many different points, glycolysis or portions of it run in the forward or reverse direction, depending on the carbon source being utilized, in order to satisfy the cell's need for precursor metabolites and energy. This switching of direction is possible because all but two of the enzymatic reactions comprising glycolysis are reversible, and the conversions catalyzed by the two exceptions are rendered functionally reversible by other enzymes (fructose-1,6-bisphosphatase and phosphoenolpyruvate synthetase) that catalyze different irreversible reactions flowing in the opposite direction. About This Pathway The standard glycolysis pathway (glycolysis I) depicts the sugar input into the pathway as glucose. However, the glycolysis pathway is utilized for the degradation of many different types of sugars. This partial depiction of the glycolysis pathway is used with substrates other than glucose, such as D-allose, L-sorbose, D-mannitol, D-sorbitol, D-mannose and sucrose, which are processed into D-fructose-6-phosphate. D-fructose-6-phosphate enters glycolysis and is processed to the end product pyruvate, which is often fermented further into fermentation products such as ethanol, lactate and acetate.
